A KEGG organism pathway
Organism: Aggregatibacter aphrophilus W10433 (Prokaryotes > Bacteria > other Gammaproteobacteria > Aggregatibacter)
The steps and any description are KEGG's general ones. This genome's genes are matched to them by orthology.

Reactions:
CDP-choline + (FucNAc4N)1 (GalNAc)2 (Glc)1 (Rib-ol)1 (P)1 (PP-Und)1 => (Cho)1 (FucNAc4N)1 (GalNAc)2 (Glc)1 (Rib-ol)1 (P)2 (PP-Und)1. CDP-choline + G13199 <=> CMP + G13200 (R12821, EC 2.7.8.-). Catalysed by lipopolysaccharide cholinephosphotransferase: ADJ80_07410.
UDP-N-acetyl-D-glucosamine + di-trans,poly-cis-Undecaprenyl phosphate => N-Acetyl-alpha-D-glucosaminyl-diphospho-ditrans,octacis-undecaprenol. UDP-N-acetyl-D-glucosamine + di-trans,poly-cis-Undecaprenyl phosphate <=> N-Acetyl-alpha-D-glucosaminyl-diphospho-ditrans,octacis-undecaprenol + UMP (R12859, EC 2.7.8.33). Catalysed by UDP-GlcNAc:undecaprenyl-phosphate/decaprenyl-phosphate GlcNAc-1-phosphate transferase: ADJ80_07190.
UDP-N-acetyl-alpha-D-glucosamine => UDP-2-acetamido-4-dehydro-2,6-dideoxyglucose. UDP-N-acetyl-alpha-D-glucosamine <=> UDP-2-acetamido-4-dehydro-2,6-dideoxyglucose + H2O (R10266, EC 4.2.1.135). Catalysed by UDP-N-acetylglucosamine 4,6-dehydratase: ADJ80_05835.

This pathway is Teichoic acid biosynthesis - Aggregatibacter aphrophilus W10433.
KEGG pathway aaz00552
Class: Metabolism > Glycan biosynthesis and metabolism

Teichoic acids (TAs) are a class of cell surface glycopolymers found in the cell wall of Gram-positive bacteria. They are anionic polymers consisting of glycerol phosphate (GroP) or ribitol phosphate (RboP) repeat units linked by phosphodiester bonds. There are two types of teichoic acids: wall teichoic acid (WTA), which is attached to peptidoglycan by a disaccharide linkage unit, and lipoteichoic acid (LTA), which is attached to the plasma membrane by the Glc-DAG anchor. The repat units of both WTA and LTA may further be modified by glycosyl residues and/or D-alanine esters, generating structural variations.
